Organism: Marchantia polymorpha
Source: MapMan bin assignment (PLAZA 5.0)

Genes assigned to this bin (1):
- Mapoly0037s0062

MapMan bin: Cell wall organisation > pectin > xylogalacturonan > biosynthesis > xylogalacturonan xylosyltransferase
Identifier: 21.3.4.1.1
Parent bin: Cell wall organisation > pectin > xylogalacturonan > biosynthesis
